L-methionine biosynthesis via de novo pathway in Thermodesulfovibrio aggregans

Class: Amino-acid biosynthesis. Proteins placed by automatic annotation (unreviewed entries).

Sub-pathway: L-homoserine from L-aspartate
Step 1 of 3: aspartate kinase (EC 2.7.2.4). Genes: TAGGR_1941 (A0A0U9HPH7)
  L-aspartate + ATP = 4-phospho-L-aspartate + ADP [RHEA:23776]
Step 2 of 3: aspartate-semialdehyde dehydrogenase (EC 1.2.1.11). Genes: asd (TAGGR_1787, A0A0U9HS85)
  L-aspartate 4-semialdehyde + phosphate + NADP(+) = 4-phospho-L-aspartate + NADPH + H(+) [RHEA:24284]
Step 3 of 3: homoserine dehydrogenase (EC 1.1.1.3). Genes: TAGGR_1654 (A0A0U9HN32)
  L-homoserine + NADP(+) = L-aspartate 4-semialdehyde + NADPH + H(+) [RHEA:15761]

Sub-pathway: L-methionine from L-homocysteine (MetE route)
Step 1 of 1: 5-methyltetrahydropteroyltriglutamate--homocysteine S-methyltransferase (EC 2.1.1.14). Genes: metE (TAGGR_3167, A0A0U9HXJ8)
  5-methyltetrahydropteroyltri-L-glutamate + L-homocysteine = tetrahydropteroyltri-L-glutamate + L-methionine [RHEA:21196]
